Gluconeogenesis in Priestia megaterium QM B1551

Class: Carbohydrate biosynthesis. Proteins placed by automatic annotation (unreviewed entries).

Member: fructose-bisphosphatase (EC 3.1.3.11). Genes: fbp (BMQ_3396, D5DZL7)
  beta-D-fructose 1,6-bisphosphate + H2O = beta-D-fructose 6-phosphate + phosphate [RHEA:11064]
Member: glucose-6-phosphate isomerase (EC 5.3.1.9). Genes: pgi (BMQ_4937, D5DUM7)
  alpha-D-glucose 6-phosphate = beta-D-fructose 6-phosphate [RHEA:11816]
Member: triose-phosphate isomerase (EC 5.3.1.1). Genes: tpiA (BMQ_5048, D5DVF5)
  D-glyceraldehyde 3-phosphate = dihydroxyacetone phosphate [RHEA:18585]
Member: phosphoenolpyruvate carboxykinase (ATP) (EC 4.1.1.49). Genes: pckA (BMQ_4862, D5DUH5)
  oxaloacetate + ATP = phosphoenolpyruvate + ADP + CO2 [RHEA:18617]
Member: L-serine ammonia-lyase (EC 4.3.1.17). Genes: sdaAB (BMQ_4227, D5DQS3)
  L-serine = pyruvate + NH4(+) [RHEA:19169]
